Organism: Halobiforma nitratireducens JCM 10879. Proteins placed by automatic annotation (unreviewed entries).

Sub-pathway: L-tryptophan from chorismate
Step 1 of 5: anthranilate synthase (EC 4.1.3.27). Genes: C446_02317 (M0MHS2), trpE (C446_00185, M0MN64)
  chorismate + L-glutamine = anthranilate + pyruvate + L-glutamate + H(+) [RHEA:21732]
Step 2 of 5: anthranilate phosphoribosyltransferase (EC 2.4.2.18). Genes: trpD (C446_00195, M0MP11)
  N-(5-phospho-beta-D-ribosyl)anthranilate + diphosphate = 5-phospho-alpha-D-ribose 1-diphosphate + anthranilate [RHEA:11768]
Step 3 of 5: phosphoribosylanthranilate isomerase (EC 5.3.1.24). Genes: trpF (C446_00190, M0MN29)
  N-(5-phospho-beta-D-ribosyl)anthranilate = 1-(2-carboxyphenylamino)-1-deoxy-D-ribulose 5-phosphate [RHEA:21540]
Step 4 of 5: indole-3-glycerol-phosphate synthase (EC 4.1.1.48). Genes: trpC (C446_05900, M0MBP9)
  1-(2-carboxyphenylamino)-1-deoxy-D-ribulose 5-phosphate + H(+) = (1S,2R)-1-C-(indol-3-yl)glycerol 3-phosphate + CO2 + H2O [RHEA:23476]
Step 5 of 5: tryptophan synthase (EC 4.2.1.20). Genes: trpA (C446_05910, M0M7N0), trpB (C446_05905, M0M7W8), trpB (C446_04590, M0MC26)
  (1S,2R)-1-C-(indol-3-yl)glycerol 3-phosphate + L-serine = D-glyceraldehyde 3-phosphate + L-tryptophan + H2O [RHEA:10532]

Pathway: L-tryptophan biosynthesis (amino-acid biosynthesis) in Halobiforma nitratireducens JCM 10879.
